Organism: Mus musculus (translated from human by orthology)
Modification: phosphorylation
Evidence: text mining, prediction, high-throughput screens or automatic expansion of pathway diagrams; not curated as such by hand; the effect may be indirect

Proteins and sites reported downstream:
1. Pdha1: Ser293 [Sparser; PMID 31354221]

Upstream protein: Hk2
Protein name: Hexokinase-2